A KEGG organism pathway
Organism: Methylogaea oryzae (Prokaryotes > Bacteria > other Gammaproteobacteria > Methylogaea)
Derived from the reference map by orthology, which does not show that the pathway is active here.
Only part of this genome's gene assignments is listed here.

Reaction sequence 1:
(1) 5-Phospho-alpha-D-ribose 1-diphosphate + L-Glutamine => 5-Phosphoribosylamine. 5-Phosphoribosylamine + Diphosphate + L-Glutamate <=> L-Glutamine + 5-Phospho-alpha-D-ribose 1-diphosphate + H2O (R01072, EC 2.4.2.14). Catalysed by amidophosphoribosyltransferase: purF (MoryE10_16320).
(2) 5-Phosphoribosylamine => 5'-Phosphoribosylglycinamide. ATP + 5-Phosphoribosylamine + Glycine <=> ADP + Orthophosphate + 5'-Phosphoribosylglycinamide (R04144, EC 6.3.4.13). Catalysed by phosphoribosylamine---glycine ligase: purD (MoryE10_02060).
(3) 5'-Phosphoribosylglycinamide => 5'-Phosphoribosyl-N-formylglycinamide. Formate + ATP + 5'-Phosphoribosylglycinamide <=> ADP + Orthophosphate + 5'-Phosphoribosyl-N-formylglycinamide (R06974, EC 6.3.1.21). Catalysed by phosphoribosylglycinamide formyltransferase 2: purT (MoryE10_05830).
(4) 5'-Phosphoribosyl-N-formylglycinamide => 2-(Formamido)-N1-(5'-phosphoribosyl)acetamidine. ATP + 5'-Phosphoribosyl-N-formylglycinamide + L-Glutamine + H2O <=> ADP + Orthophosphate + 2-(Formamido)-N1-(5'-phosphoribosyl)acetamidine + L-Glutamate (R04463, EC 6.3.5.3). Catalysed by phosphoribosylformylglycinamidine synthase: purL (MoryE10_04880).
(5) 2-(Formamido)-N1-(5'-phosphoribosyl)acetamidine => Aminoimidazole ribotide. ATP + 2-(Formamido)-N1-(5'-phosphoribosyl)acetamidine <=> ADP + Orthophosphate + Aminoimidazole ribotide (R04208, EC 6.3.3.1). Catalysed by phosphoribosylformylglycinamidine cyclo-ligase: purM (MoryE10_24940).
(6) Aminoimidazole ribotide => 5-Carboxyamino-1-(5-phospho-D-ribosyl)imidazole. ATP + Aminoimidazole ribotide + HCO3- <=> ADP + Orthophosphate + 5-Carboxyamino-1-(5-phospho-D-ribosyl)imidazole (R07404, EC 6.3.4.18). Catalysed by 5-(carboxyamino)imidazole ribonucleotide synthase: purK (MoryE10_31270).
(7) 5-Carboxyamino-1-(5-phospho-D-ribosyl)imidazole <=> 1-(5-Phospho-D-ribosyl)-5-amino-4-imidazolecarboxylate (R07405, EC 5.4.99.18). Catalysed by 5-(carboxyamino)imidazole ribonucleotide mutase: purE (MoryE10_31260).
(8) 1-(5-Phospho-D-ribosyl)-5-amino-4-imidazolecarboxylate <=> 1-(5'-Phosphoribosyl)-5-amino-4-(N-succinocarboxamide)-imidazole. ATP + 1-(5-Phospho-D-ribosyl)-5-amino-4-imidazolecarboxylate + L-Aspartate <=> ADP + Orthophosphate + 1-(5'-Phosphoribosyl)-5-amino-4-(N-succinocarboxamide)-imidazole (R04591, EC 6.3.2.6). Catalysed by phosphoribosylaminoimidazole-succinocarboxamide synthase: purC (MoryE10_01770).
(9) 1-(5'-Phosphoribosyl)-5-amino-4-(N-succinocarboxamide)-imidazole <=> 1-(5'-Phosphoribosyl)-5-amino-4-imidazolecarboxamide. 1-(5'-Phosphoribosyl)-5-amino-4-(N-succinocarboxamide)-imidazole <=> Fumarate + 1-(5'-Phosphoribosyl)-5-amino-4-imidazolecarboxamide (R04559, EC 4.3.2.2). Catalysed by adenylosuccinate lyase: purB (MoryE10_08540).
(10) 1-(5'-Phosphoribosyl)-5-amino-4-imidazolecarboxamide => 1-(5'-Phosphoribosyl)-5-formamido-4-imidazolecarboxamide. 10-Formyltetrahydrofolate + 1-(5'-Phosphoribosyl)-5-amino-4-imidazolecarboxamide <=> Tetrahydrofolate + 1-(5'-Phosphoribosyl)-5-formamido-4-imidazolecarboxamide (R04560, EC 2.1.2.3). Catalysed by phosphoribosylaminoimidazolecarboxamide formyltransferase / IMP cyclohydrolase: purH (MoryE10_34490).
(11) 1-(5'-Phosphoribosyl)-5-formamido-4-imidazolecarboxamide <=> IMP. IMP + H2O <=> 1-(5'-Phosphoribosyl)-5-formamido-4-imidazolecarboxamide (R01127, EC 3.5.4.10). Catalysed by phosphoribosylaminoimidazolecarboxamide formyltransferase / IMP cyclohydrolase: purH.

Reaction sequence 2:
(1) IMP => Xanthosine 5'-phosphate. IMP + NAD+ + H2O <=> Xanthosine 5'-phosphate + NADH + H+ (R01130, EC 1.1.1.205). Catalysed by IMP dehydrogenase: guaB (MoryE10_07100).
(2) Xanthosine 5'-phosphate => GMP. ATP + Xanthosine 5'-phosphate + Ammonia <=> AMP + Diphosphate + GMP (R01230, EC 6.3.5.2). Catalysed by GMP synthase (glutamine-hydrolysing): guaA (MoryE10_07080). Alternatively: ATP + Xanthosine 5'-phosphate + L-Glutamine + H2O <=> AMP + Diphosphate + GMP + L-Glutamate (R01231, EC 6.3.5.2). Catalysed by GMP synthase (glutamine-hydrolysing): guaA.
(3) GMP <=> GDP. ATP + GMP <=> ADP + GDP (R00332, EC 2.7.4.8). Catalysed by guanylate kinase: gmk (MoryE10_33450).
(4) GDP <=> GTP. ATP + GDP <=> ADP + GTP (R00330, EC 2.7.4.6). Catalysed by nucleoside-diphosphate kinase: ndk (MoryE10_25630).

Reaction sequence 3:
(1) IMP => N6-(1,2-Dicarboxyethyl)-AMP. GTP + IMP + L-Aspartate <=> GDP + Orthophosphate + N6-(1,2-Dicarboxyethyl)-AMP (R01135, EC 6.3.4.4). Catalysed by adenylosuccinate synthase: purA (MoryE10_22740).
(2) N6-(1,2-Dicarboxyethyl)-AMP => AMP. N6-(1,2-Dicarboxyethyl)-AMP <=> Fumarate + AMP (R01083, EC 4.3.2.2). Catalysed by adenylosuccinate lyase: purB.
(3) AMP <=> ADP. ATP + AMP <=> 2 ADP (R00127, EC 2.7.4.3). Catalysed by adenylate kinase: adk (MoryE10_19500).
(4) ADP <=> ATP. ATP + NDP <=> ADP + Nucleoside triphosphate (R00331, EC 2.7.4.6). Catalysed by nucleoside-diphosphate kinase: ndk.

Reaction sequence 4:
(1) ADP => dADP. dADP + Thioredoxin disulfide + H2O <=> Thioredoxin + ADP (R02017, EC 1.17.4.1). Catalysed by ribonucleoside-diphosphate reductase alpha chain: MoryE10_29310, nrdA (MoryE10_29370); ribonucleoside-diphosphate reductase beta chain: nrdB (MoryE10_29330).
(2) dADP <=> dATP. ATP + dADP <=> ADP + dATP (R01137, EC 2.7.4.6). Catalysed by nucleoside-diphosphate kinase: ndk.
(3) New starting compound: GDP => dGDP. dGDP + Thioredoxin disulfide + H2O <=> GDP + Thioredoxin (R02019, EC 1.17.4.1). Catalysed by ribonucleoside-diphosphate reductase alpha chain: MoryE10_29310, nrdA; ribonucleoside-diphosphate reductase beta chain: nrdB.
(4) dGDP <=> dGTP. ATP + dGDP <=> ADP + dGTP (R01857, EC 2.7.4.6). Catalysed by nucleoside-diphosphate kinase: ndk.
(5) New starting compound: CDP => dCDP. dCDP + Thioredoxin disulfide + H2O <=> Thioredoxin + CDP (R02024, EC 1.17.4.1). Catalysed by ribonucleoside-diphosphate reductase alpha chain: MoryE10_29310, nrdA; ribonucleoside-diphosphate reductase beta chain: nrdB.
(6) dCDP => dCTP. ATP + dCDP <=> ADP + dCTP (R02326, EC 2.7.4.6). Catalysed by nucleoside-diphosphate kinase: ndk.
(7) New starting compound: UDP => dUDP. dUDP + Thioredoxin disulfide + H2O <=> Thioredoxin + UDP (R02018, EC 1.17.4.1). Catalysed by ribonucleoside-diphosphate reductase alpha chain: MoryE10_29310, nrdA; ribonucleoside-diphosphate reductase beta chain: nrdB.
(8) dUDP => dUTP. ATP + dUDP <=> ADP + dUTP (R02331, EC 2.7.4.6). Catalysed by nucleoside-diphosphate kinase: ndk.

Reaction sequence 5 (genes listed for only part of it):
(1) GMP => Guanosine. GMP + H2O <=> Guanosine + Orthophosphate (R01227, EC 3.1.3.5, 3.1.3.-). Catalysed by 5'-nucleotidase: MoryE10_12920; 5'/3'-nucleotidase: surE (MoryE10_19910); GMP/IMP 5'-nucleotidase: MoryE10_32940.
(2) Guanosine <=> Guanine. Guanosine + Orthophosphate <=> Guanine + alpha-D-Ribose 1-phosphate (R02147, EC 2.4.2.1). Catalysed by purine/pyrimidine-nucleoside phosphorylase: MoryE10_14930.
(3) Guanine => Xanthine. Reaction R01676.
(4) Xanthine => Urate. Reaction R02103 or R02107.

Further reactions:
  IMP => Inosine. IMP + H2O <=> Inosine + Orthophosphate (R01126, EC 3.1.3.5, 3.1.3.-). Catalysed by 5'-nucleotidase: MoryE10_12920; 5'/3'-nucleotidase: surE; GMP/IMP 5'-nucleotidase: MoryE10_32940.
  AMP => Adenosine. AMP + H2O <=> Adenosine + Orthophosphate (R00183, EC 3.1.3.5). Catalysed by 5'-nucleotidase: MoryE10_12920; 5'/3'-nucleotidase: surE.
  Inosine <=> Hypoxanthine. Inosine + Orthophosphate <=> Hypoxanthine + alpha-D-Ribose 1-phosphate (R01863, EC 2.4.2.1). Catalysed by purine/pyrimidine-nucleoside phosphorylase: MoryE10_14930.
  D-Ribose 5-phosphate => 5-Phospho-alpha-D-ribose 1-diphosphate. ATP + D-Ribose 5-phosphate <=> AMP + 5-Phospho-alpha-D-ribose 1-diphosphate (R01049, EC 2.7.6.1). Catalysed by ribose-phosphate pyrophosphokinase: prs (MoryE10_03660), MoryE10_13240.
  1-(5'-Phosphoribosyl)-5-amino-4-imidazolecarboxamide <=> 5-Amino-4-imidazolecarboxyamide. 1-(5'-Phosphoribosyl)-5-amino-4-imidazolecarboxamide + Diphosphate <=> 5-Amino-4-imidazolecarboxyamide + 5-Phospho-alpha-D-ribose 1-diphosphate (R04378, EC 2.4.2.7). Catalysed by adenine phosphoribosyltransferase: apt (MoryE10_25070).
  dAMP <=> dADP. ATP + dAMP <=> ADP + dADP (R01547, EC 2.7.4.3). Catalysed by adenylate kinase: adk.
  dAMP <=> Deoxyadenosine. dAMP + H2O <=> Deoxyadenosine + Orthophosphate (R02088, EC 3.1.3.5). Catalysed by 5'-nucleotidase: MoryE10_12920; 5'/3'-nucleotidase: surE.
  AMP <=> Adenine. AMP + Diphosphate <=> Adenine + 5-Phospho-alpha-D-ribose 1-diphosphate (R00190, EC 2.4.2.7). Catalysed by adenine phosphoribosyltransferase: apt.
  Adenosine <=> AMP. ATP + Adenosine <=> ADP + AMP (R00185, EC 2.7.1.20). Catalysed by adenosine kinase: MoryE10_07450.
  Adenosine <=> Adenine. Adenosine + Orthophosphate <=> Adenine + alpha-D-Ribose 1-phosphate (R01561, EC 2.4.2.1). Catalysed by purine/pyrimidine-nucleoside phosphorylase: MoryE10_14930.
  Xanthosine 5'-phosphate => Xanthosine. Xanthosine 5'-phosphate + H2O <=> Xanthosine + Orthophosphate (R02719, EC 3.1.3.5). Catalysed by 5'-nucleotidase: MoryE10_12920; 5'/3'-nucleotidase: surE.
  Xanthosine <=> Xanthine. Xanthosine + Orthophosphate <=> Xanthine + alpha-D-Ribose 1-phosphate (R02297, EC 2.4.2.1). Catalysed by purine/pyrimidine-nucleoside phosphorylase: MoryE10_14930.
  P1,P4-Bis(5'-adenosyl)tetraphosphate => ADP. P1,P4-Bis(5'-adenosyl)tetraphosphate + H2O <=> 2 ADP (R00125, EC 3.6.1.41). Catalysed by bis(5'-nucleosyl)-tetraphosphatase (symmetrical): apaH (MoryE10_00080).
  ATP => AMP. ATP + H2O <=> AMP + Diphosphate (R00087, EC 3.6.1.9). Catalysed by nucleoside triphosphate diphosphatase: MoryE10_07480.
  ATP => 3',5'-Cyclic AMP. ATP <=> 3',5'-Cyclic AMP + Diphosphate (R00089, EC 4.6.1.1). Catalysed by adenylate cyclase, class 1: cyaA (MoryE10_27560).
  3',5'-Cyclic AMP => AMP. 3',5'-Cyclic AMP + H2O <=> AMP (R00191, EC 3.1.4.53). Catalysed by 3',5'-cyclic-AMP phosphodiesterase: cpdA (MoryE10_20380).
  dGMP <=> Deoxyguanosine. dGMP + H2O <=> Deoxyguanosine + Orthophosphate (R01968, EC 3.1.3.5). Catalysed by 5'-nucleotidase: MoryE10_12920; 5'/3'-nucleotidase: surE.
  dGMP <=> dGDP. ATP + dGMP <=> ADP + dGDP (R02090, EC 2.7.4.8). Catalysed by guanylate kinase: gmk.
  N6-Succino-2-amino-2'-deoxyadenylate => dZMP. N6-Succino-2-amino-2'-deoxyadenylate <=> dZMP + Fumarate (R12851, EC 4.3.2.2). Catalysed by adenylosuccinate lyase: purB.
  dZMP => dZDP. dZMP + ATP <=> dZDP + ADP (R12852, EC 2.7.4.8). Catalysed by guanylate kinase: gmk.
  dZDP => dZTP. dZDP + ATP <=> dZTP + ADP (R12853, EC 2.7.4.6). Catalysed by nucleoside-diphosphate kinase: ndk.
  GTP => GMP. GTP + H2O <=> GMP + Diphosphate (R00426, EC 3.6.1.9). Catalysed by nucleoside triphosphate diphosphatase: MoryE10_07480.
  GTP => Guanosine 3'-diphosphate 5'-triphosphate. ATP + GTP <=> AMP + Guanosine 3'-diphosphate 5'-triphosphate (R00429, EC 2.7.6.5). Catalysed by GTP diphosphokinase / guanosine-3',5'-bis(diphosphate) 3'-diphosphatase: spoT (MoryE10_30380).
  Guanosine 3',5'-bis(diphosphate) <=> GDP. Guanosine 3',5'-bis(diphosphate) + H2O <=> GDP + Diphosphate (R00336, EC 3.1.7.2). Catalysed by GTP diphosphokinase / guanosine-3',5'-bis(diphosphate) 3'-diphosphatase: spoT.
  GTP => 3',5'-Cyclic GMP. GTP <=> 3',5'-Cyclic GMP + Diphosphate (R00434, EC 4.6.1.1). Catalysed by adenylate cyclase, class 1: cyaA.
  IDP <=> ITP. ATP + IDP <=> ADP + ITP (R00722, EC 2.7.4.6). Catalysed by nucleoside-diphosphate kinase: ndk.
  ITP => IMP. ITP + H2O <=> IMP + Diphosphate (R00720, EC 3.6.1.66, 3.6.1.8). Catalysed by nucleoside triphosphate diphosphatase: MoryE10_07480.
  ADP-ribose => D-Ribose 5-phosphate. ADP-ribose + H2O <=> AMP + D-Ribose 5-phosphate (R01054, EC 3.6.1.13, 3.6.1.-). Catalysed by ADP-ribose diphosphatase: nudF (MoryE10_11000).
  alpha-D-Ribose 1-phosphate <=> D-Ribose 5-phosphate (R01057, EC 5.4.2.2). Catalysed by phosphoglucomutase: MoryE10_10610.
  dIDP <=> dITP. ATP + dIDP <=> ADP + dITP (R03530, EC 2.7.4.6). Catalysed by nucleoside-diphosphate kinase: ndk.
  3'-AMP => Adenosine. 3'-AMP + H2O <=> Adenosine + Orthophosphate (R01562, EC 3.1.3.6). Catalysed by 5'/3'-nucleotidase: surE.
  Guanosine 3'-phosphate => Guanosine. Guanosine 3'-phosphate + H2O <=> Guanosine + Orthophosphate (R02148, EC 3.1.3.6). Catalysed by 5'/3'-nucleotidase: surE.
  Sulfate => Adenylyl sulfate. ATP + Sulfate <=> Diphosphate + Adenylyl sulfate (R00529, EC 2.7.7.4). Catalysed by sulfate adenylyltransferase subunit 1: C (MoryE10_25190); sulfate adenylyltransferase subunit 2: cysD (MoryE10_25160).
  Adenylyl sulfate => 3'-Phosphoadenylyl sulfate. ATP + Adenylyl sulfate <=> ADP + 3'-Phosphoadenylyl sulfate (R00509, EC 2.7.1.25). Catalysed by adenylylsulfate kinase: cysC1 (MoryE10_05160), cysC (MoryE10_17470).

Name of this pathway: Purine metabolism - Methylogaea oryzae
KEGG pathway moz00230
Class: Metabolism > Nucleotide metabolism

Modules complete in this genome:
  De novo purine biosynthesis, PRPP + glutamine => IMP (M00048)
  Adenine ribonucleotide biosynthesis, IMP => ADP,ATP (M00049)
  Guanine ribonucleotide biosynthesis, IMP => GDP,GTP (M00050)
  Deoxyribonucleotide biosynthesis, ADP/GDP/CDP/UDP => dATP/dGTP/dCTP/dUTP (M00053)
  PRPP biosynthesis, ribose-5P => PRPP (M00005)
